One subsystem of EMBL GEMs Mycobacterium minnesotense DSM 45633, a genome-scale metabolic model of Mycobacterium minnesotense DSM 45633: 5 reactions and 2 genes.
The model file names no subsystems; reactions are grouped by the subsystem or pathway that their identifiers have in BiGG, VMH, KEGG or MetaCyc, so a group may be only a fragment of its pathway.

reaction | equation | compartment | EC | gene rule | PMID
Aldehyde dehydrogenase  propanal  NAD | H2O + NAD+ + Propanal → 2 H+ + NADH + Propionate (n-C3:0) | cytosol | - | WP_083026440.1 | -
Aldehyde dehydrogenase  aminoacetaldehyde  NAD | H2O + NAD+ + Aminoacetaldehyde → Glycine + H+ + NADH | cytosol | - | WP_083026440.1 | -
Aldehyde dehydrogenase  hexanal  NAD | H2O + NAD+ + Hexanal → 2 H+ + Hexanoate (n-C6:0) + NADH | cytosol | 1.2.1.3, 1.2.1.36, 1.2.1.48 | WP_083026440.1 | -
Arabinose reductase | L-Arabinose + H+ + NADPH ⇌ NADP+ + L Arabinitol | cytosol | 1.1.1.2, 1.1.1.21 | WP_083024536.1 | -
Inositol catabolic reactions  lumped | ATP + 2-Inosose → ADP + Dihydroxyacetone phosphate + 2 H+ + Malonate semialdehyde | cytosol | - | - | -

Subsystem: Carbohydrates and related molecules